CDP-diacylglycerol biosynthesis in Shewanella algae

Class: Phospholipid metabolism. Proteins placed by automatic annotation (unreviewed entries).

Sub-pathway: CDP-diacylglycerol from sn-glycerol 3-phosphate
Step 1 of 3: glycerol-3-phosphate 1-O-acyltransferase (EC 2.3.1.15). Genes: plsB (NCTC10738_01761, A0A379ZNK0)
  sn-glycerol 3-phosphate + an acyl-CoA = a 1-acyl-sn-glycero-3-phosphate + CoA [RHEA:15325]
Step 2 of 3: 1-acylglycerol-3-phosphate O-acyltransferase (EC 2.3.1.51). Genes: plsC (NCTC10738_01064, A0A2T3H7I7)
  a 1-acyl-sn-glycero-3-phosphate + an acyl-CoA = a 1,2-diacyl-sn-glycero-3-phosphate + CoA [RHEA:19709]
Step 3 of 3: phosphatidate cytidylyltransferase (EC 2.7.7.41). Genes: cdsA_2 (NCTC10738_03019, A0A380BEL1)
  a 1,2-diacyl-sn-glycero-3-phosphate + CTP + H(+) = a CDP-1,2-diacyl-sn-glycerol + diphosphate [RHEA:16229]
